FAD biosynthesis in Rhodoferax koreensis

Class: Cofactor biosynthesis. Proteins placed by automatic annotation (unreviewed entries).

Sub-pathway: FAD from FMN
Step 1 of 1: FAD synthase (EC 2.7.7.2); riboflavin kinase (EC 2.7.1.26). Genes: RD110_19260 (A0A1P8JZA6)
  FMN + ATP + H(+) = FAD + diphosphate [RHEA:17237]
  riboflavin + ATP = FMN + ADP + H(+) [RHEA:14357]
